# Glycerophospholipid metabolism - Flavobacterium collinsii
KEGG pathway fcs00564
Organism: Flavobacterium collinsii (Prokaryotes > Bacteria > Bacteroidota > Flavobacterium)
Genes are placed on KEGG's reference pathway by orthology. The organism may not use every step.
Class: Metabolism > Lipid metabolism

Phosphatidylethanolamine (PE) biosynthesis, PA => PS => PE (module M00093, complete in this genome):
1) Phosphatidate => CDP-diacylglycerol. CTP + Phosphatidate <=> Diphosphate + CDP-diacylglycerol (R01799, EC 2.7.7.41). Catalysed by phosphatidate cytidylyltransferase: TRV642_2824.
2) CDP-diacylglycerol => Phosphatidylserine. CDP-diacylglycerol + L-Serine <=> CMP + Phosphatidylserine (R01800, EC 2.7.8.8). Catalysed by CDP-diacylglycerol---serine O-phosphatidyltransferase: TRV642_0294.
3) Phosphatidylserine => Phosphatidylethanolamine. Phosphatidylserine <=> Phosphatidylethanolamine + CO2 (R02055, EC 4.1.1.65). Catalysed by phosphatidylserine decarboxylase: psd (TRV642_2823).

Further reactions:
- 1,2-Diacyl-sn-glycerol => Phosphatidate. ATP + 1,2-Diacyl-sn-glycerol <=> ADP + Phosphatidate (R02240, EC 2.7.1.107). Catalysed by diacylglycerol kinase (ATP): TRV642_2239.
- sn-Glycero-3-phosphocholine => sn-Glycerol 3-phosphate + Choline. sn-Glycero-3-phosphocholine + H2O <=> Choline + sn-Glycerol 3-phosphate (R01030, EC 3.1.4.46). Catalysed by glycerophosphoryl diester phosphodiesterase: TRV642_1393, TRV642_2874.
- sn-Glycerol 3-phosphate <=> Glycerone phosphate. sn-Glycerol 3-phosphate + NAD+ <=> Glycerone phosphate + NADH + H+ (R00842, EC 1.1.1.94). Catalysed by glycerol-3-phosphate dehydrogenase (NAD(P)+): TRV642_0762.
- 1-Acyl-sn-glycerol 3-phosphate => Phosphatidate. Phosphatidate + CoA <=> 1-Acyl-sn-glycerol 3-phosphate + Acyl-CoA (R02241, EC 2.3.1.51). Catalysed by 1-acyl-sn-glycerol-3-phosphate acyltransferase: TRV642_0956, TRV642_0980.
- sn-Glycerol 3-phosphate <=> Glycerone phosphate. sn-Glycerol 3-phosphate + NADP+ <=> Glycerone phosphate + NADPH + H+ (R00844, EC 1.1.1.94). Catalysed by glycerol-3-phosphate dehydrogenase (NAD(P)+): TRV642_0762.
- sn-Glycerol 3-phosphate <=> Glycerone phosphate. sn-Glycerol 3-phosphate + FAD <=> Glycerone phosphate + FADH2 (R00848, EC 1.1.5.3). Catalysed by glycerol-3-phosphate dehydrogenase: TRV642_4637.
- sn-Glycero-3-phosphoethanolamine => Ethanolamine + sn-Glycerol 3-phosphate. sn-Glycero-3-phosphoethanolamine + H2O <=> Ethanolamine + sn-Glycerol 3-phosphate (R01470, EC 3.1.4.46). Catalysed by glycerophosphoryl diester phosphodiesterase: TRV642_1393, TRV642_2874.

Modules complete in this genome:
- Phosphatidylethanolamine (PE) biosynthesis, PA => PS => PE (M00093)
